Pyruvate metabolism in unclassified Oscillibacter (metagenomic species pangenome msp_0988)
Subsystem of Gut microbiome atlas model msp_0988, a genome-scale metabolic model of unclassified Oscillibacter (metagenomic species pangenome msp_0988). It holds 9 reactions.
The model file names no subsystems; reactions are grouped by the subsystem or pathway that their identifiers have in BiGG, VMH, KEGG or MetaCyc, so a group may be only a fragment of its pathway.

1. (S)-Lactate:ferricytochrome-c 2-oxidoreductase, EC 1.1.2.3
   2 Cytochrome c3+ + L-Lactate -> Pyruvate + 2 H+ + 2 Cytochrome c2+  (cytosol)

2. Acetyl-CoA:formate C-acetyltransferase, EC 2.3.1.54
   CoA + Pyruvate -> Acetyl-CoA + Formate  (cytosol)

3. (S)-Malate:NADP+ oxidoreductase(oxaloacetate-decarboxylating), EC 1.1.1.38, 1.1.1.39, 1.1.1.40, 4.1.1.3
   NAD + L-Malate <-> NADH + CO2 + Pyruvate  (cytosol)

4. (S)-Malate:NADP+ oxidoreductase(oxaloacetate-decarboxylating), EC 1.1.1.38, 1.1.1.39, 1.1.1.40, 4.1.1.3
   NADP + L-Malate <-> NADPH + CO2 + Pyruvate  (cytosol)

5. Oxaloacetate carboxy-lyase, EC 4.1.1.3
   Oxaloacetate + H+ -> CO2 + Pyruvate  (cytosol)

6. Acetyl adenylate:CoA ligase (AMP-forming), EC 6.2.1.1
   CoA + Acetyl adenylate -> AMP + Acetyl-CoA  (cytosol)

7. Acetate:CoA ligase (AMP-forming), EC 6.2.1.1
   PPi + Acetyl adenylate -> ATP + Acetate + H+  (cytosol)

8. S-(2-Hydroxyacyl)glutathione hydrolase, EC 3.1.2.6
   H2O + (R)-S-Lactoylglutathione -> GSH + H+ + D-Lactate  (cytosol)

9. (R)-Lactaldehyde:NAD+ oxidoreductase, EC 1.1.1.78, 1.1.1.79, 1.1.1.21
   NADH + H+ + 2-Oxopropanal -> NAD + D-Lactaldehyde  (cytosol)